# Chromatin organisation > DNA methylation > ROS1-mediated DNA demethylation

Organism: Calamus simplicifolius
Source: MapMan bin assignment (PLAZA 5.0)

Chromatin organisation > DNA methylation > ROS1-mediated DNA demethylation > methylcytosine-specific DNA glycosylase (ROS1) (3):
CALSI_Maker00014662, CALSI_Maker00015166, CALSI_Maker00045181

Chromatin organisation > DNA methylation > ROS1-mediated DNA demethylation > ROS1-recruitment complex (3):
CALSI_Maker00010278, CALSI_Maker00026129, CALSI_Maker00034992

Chromatin organisation > DNA methylation > ROS1-mediated DNA demethylation > regulatory factor (MEM1) (1):
CALSI_Maker00013234

Identifier: 12.5.3
Parent bin: Chromatin organisation > DNA methylation
Child terms with annotated genes: Chromatin organisation > DNA methylation > ROS1-mediated DNA demethylation > methylcytosine-specific DNA glycosylase (ROS1) (3); Chromatin organisation > DNA methylation > ROS1-mediated DNA demethylation > ROS1-recruitment complex (3); Chromatin organisation > DNA methylation > ROS1-mediated DNA demethylation > regulatory factor (MEM1) (1)
